# Vesicle trafficking > post-Golgi trafficking > clathrin coated vesicle (CCV) machinery > TPLATE cargo co-adaptor complex > component TASH3

Organism: Secale cereale
Source: MapMan bin assignment (PLAZA 5.0)

Genes assigned to this bin (1):
- GWHGASIY038482

Identifier: 22.3.1.7.5
Parent bin: Vesicle trafficking > post-Golgi trafficking > clathrin coated vesicle (CCV) machinery > TPLATE cargo co-adaptor complex
